Hydrogen sulfide biosynthesis in Chlamydomonas reinhardtii

Class: Sulfur metabolism. Proteins placed by automatic annotation (unreviewed entries).

Sub-pathway: sulfite from sulfate
Step 2 of 3: adenylyl-sulfate kinase (EC 2.7.1.25). Genes: EZY13 (A2PZC4), CHLRE_16g677500v5 (A0A2K3CVA0)
  adenosine 5'-phosphosulfate + ATP = 3'-phosphoadenylyl sulfate + ADP + H(+) [RHEA:24152]
